A KEGG organism pathway
Organism: Thermococcus kodakarensis (Prokaryotes > Archaea > Methanobacteriota > Thermococcus)
The steps and any description are KEGG's general ones. This genome's genes are matched to them by orthology.

[Reactions]
* Glycerol => sn-Glycerol 3-phosphate. ATP + Glycerol <=> ADP + sn-Glycerol 3-phosphate (R00847, EC 2.7.1.30). Catalysed by glycerol kinase: TK1396.
* D-Glycerate => 2-Phospho-D-glycerate. D-Glycerate + ATP <=> 2-Phospho-D-glycerate + ADP (R08572, EC 2.7.1.165). Catalysed by glycerate 2-kinase: TK1893.

This pathway is Glycerolipid metabolism - Thermococcus kodakarensis.
KEGG pathway tko00561
Class: Metabolism > Lipid metabolism
